Chlorophyll biosynthesis (light-independent) in Didymodactylos carnosus

Class: Porphyrin-containing compound metabolism. Proteins placed by automatic annotation (unreviewed entries).

Member: ferredoxin:protochlorophyllide reductase (ATP-dependent) (EC 1.3.7.7). Genes: GPM918_LOCUS29682 (A0A815FMS9)
  chlorophyllide a + oxidized 2[4Fe-4S]-[ferredoxin] + 2 ADP + 2 phosphate = protochlorophyllide a + reduced 2[4Fe-4S]-[ferredoxin] + 2 ATP + 2 H2O [RHEA:28202]
